A KEGG organism pathway
Organism: Stylophora pistillata (Smooth Cauliflower Coral) (Eukaryotes > Animals > other Eumetazoa > Cnidarians)
Derived from the reference map by orthology, which does not show that the pathway is active here.

[Reaction sequence 1]
Step 1: 5-Phospho-alpha-D-ribose 1-diphosphate <=> 1-(5-Phospho-D-ribosyl)-ATP. 1-(5-Phospho-D-ribosyl)-ATP + Diphosphate <=> ATP + 5-Phospho-alpha-D-ribose 1-diphosphate (R01071, EC 2.4.2.17). Catalysed by ATP phosphoribosyltransferase: 111323949.
Step 2: 1-(5-Phospho-D-ribosyl)-ATP => Phosphoribosyl-AMP. 1-(5-Phospho-D-ribosyl)-ATP + H2O <=> Phosphoribosyl-AMP + Diphosphate (R04035, EC 3.6.1.31). Catalysed by phosphoribosyl-ATP pyrophosphohydrolase / phosphoribosyl-AMP cyclohydrolase / histidinol dehydrogenase: 111332294.
Step 3: Phosphoribosyl-AMP => 5-(5-Phospho-D-ribosylaminoformimino)-1-(5-phosphoribosyl)-imidazole-4-carboxamide. Phosphoribosyl-AMP + H2O <=> 5-(5-Phospho-D-ribosylaminoformimino)-1-(5-phosphoribosyl)-imidazole-4-carboxamide (R04037, EC 3.5.4.19). Catalysed by phosphoribosyl-ATP pyrophosphohydrolase / phosphoribosyl-AMP cyclohydrolase / histidinol dehydrogenase: 111332294.
Step 4: 5-(5-Phospho-D-ribosylaminoformimino)-1-(5-phosphoribosyl)-imidazole-4-carboxamide <=> N-(5'-Phospho-D-1'-ribulosylformimino)-5-amino-1-(5''-phospho-D-ribosyl)-4-imidazolecarboxamide (R04640, EC 5.3.1.16). Catalysed by phosphoribosylformimino-5-aminoimidazole carboxamide ribotide isomerase: 111342869.
Step 5: N-(5'-Phospho-D-1'-ribulosylformimino)-5-amino-1-(5''-phospho-D-ribosyl)-4-imidazolecarboxamide => D-erythro-1-(Imidazol-4-yl)glycerol 3-phosphate. N-(5'-Phospho-D-1'-ribulosylformimino)-5-amino-1-(5''-phospho-D-ribosyl)-4-imidazolecarboxamide + L-Glutamine <=> D-erythro-1-(Imidazol-4-yl)glycerol 3-phosphate + 1-(5'-Phosphoribosyl)-5-amino-4-imidazolecarboxamide + L-Glutamate (R04558, EC 4.3.2.10). Catalysed by imidazole glycerol-phosphate synthase: 111325806.
Step 6: D-erythro-1-(Imidazol-4-yl)glycerol 3-phosphate => 3-(Imidazol-4-yl)-2-oxopropyl phosphate. D-erythro-1-(Imidazol-4-yl)glycerol 3-phosphate <=> 3-(Imidazol-4-yl)-2-oxopropyl phosphate + H2O (R03457, EC 4.2.1.19). Catalysed by imidazoleglycerol-phosphate dehydratase: 111322881.
Step 7: 3-(Imidazol-4-yl)-2-oxopropyl phosphate <=> L-Histidinol phosphate. L-Histidinol phosphate + 2-Oxoglutarate <=> 3-(Imidazol-4-yl)-2-oxopropyl phosphate + L-Glutamate (R03243, EC 2.6.1.9). Catalysed by histidinol-phosphate aminotransferase: 111341989.
Step 8: L-Histidinol phosphate => L-Histidinol. L-Histidinol phosphate + H2O <=> L-Histidinol + Orthophosphate (R03013, EC 3.1.3.15). Catalysed by histidinol-phosphatase (PHP family): 111338451.
Step 9: L-Histidinol => L-Histidinal. L-Histidinol + NAD+ <=> L-Histidinal + NADH + H+ (R03012, EC 1.1.1.23). Catalysed by phosphoribosyl-ATP pyrophosphohydrolase / phosphoribosyl-AMP cyclohydrolase / histidinol dehydrogenase: 111332294.
Step 10: L-Histidinal => L-Histidine. L-Histidinal + H2O + NAD+ <=> L-Histidine + NADH + H+ (R01163, EC 1.1.1.23). Catalysed by phosphoribosyl-ATP pyrophosphohydrolase / phosphoribosyl-AMP cyclohydrolase / histidinol dehydrogenase: 111332294.

[Reaction sequence 2 (genes listed for only part of it)]
Step 1: L-Histidine => Urocanate. L-Histidine <=> Urocanate + Ammonia (R01168, EC 4.3.1.3). Catalysed by histidine ammonia-lyase: 111335749, 111335750.
Step 2: Urocanate => 4-Imidazolone-5-propanoate. 4-Imidazolone-5-propanoate <=> Urocanate + H2O (R02914, EC 4.2.1.49). Catalysed by urocanate hydratase: 111335759.
Step 3: 4-Imidazolone-5-propanoate => N-Formimino-L-glutamate. 4-Imidazolone-5-propanoate + H2O <=> N-Formimino-L-glutamate (R02288, EC 3.5.2.7). Catalysed by imidazolonepropionase: 111324839.
Step 4: N-Formimino-L-glutamate => N-Formyl-L-glutamate. Reaction R02286. No gene is listed for this step.
Step 5: N-Formyl-L-glutamate => L-Glutamate. Reaction R00525. No gene is listed for this step.
  Alternative to steps 4-5: N-Formimino-L-glutamate <=> L-Glutamate. 5-Formiminotetrahydrofolate + L-Glutamate <=> Tetrahydrofolate + N-Formimino-L-glutamate (R02287, EC 2.1.2.5). Catalysed by glutamate formiminotransferase / formiminotetrahydrofolate cyclodeaminase: 111331227.

[Further reactions]
  S-(Hercyn-2-yl)-L-cysteine S-oxide => Ergothioneine. S-(Hercyn-2-yl)-L-cysteine S-oxide + Reduced acceptor <=> Ergothioneine + Pyruvate + Ammonia + Acceptor (R11023, EC 4.4.1.36). Catalysed by hercynylcysteine S-oxide lyase: 111345223.
  Imidazole-4-acetaldehyde => Imidazole-4-acetate. Imidazole-4-acetaldehyde + NAD+ + H2O <=> Imidazole-4-acetate + NADH + H+ (R04065, EC 1.2.1.3). Catalysed by aldehyde dehydrogenase (NAD+): 111323739, 111341368, 111334098, 111345420; aldehyde dehydrogenase family 9 member A1: 111332314; aldehyde dehydrogenase family 7 member A1: 111337300.
  Carnosine => L-Histidine. Carnosine + H2O <=> beta-Alanine + L-Histidine (R01166, EC 3.4.13.18). Catalysed by cytosolic nonspecific dipeptidase: 111320177.
  Histamine => Imidazole-4-acetaldehyde. Histamine + Oxygen + H2O <=> Imidazole-4-acetaldehyde + Ammonia + Hydrogen peroxide (R02150, EC 1.4.3.22). Catalysed by diamine oxidase: 111322076, 111327136, 111327159.
  Histamine => N-Methylhistamine. S-Adenosyl-L-methionine + Histamine <=> S-Adenosyl-L-homocysteine + N-Methylhistamine (R02155, EC 2.1.1.8). Catalysed by histamine N-methyltransferase: 111338539, 111345286, 111334769, 111334779, 111333487, 111320298, 111326664, 111333303.
  N-Methylhistamine => Methylimidazole acetaldehyde. N-Methylhistamine + H2O + Oxygen <=> Methylimidazole acetaldehyde + Ammonia + Hydrogen peroxide (R04674, EC 1.4.3.22, 1.4.3.4). Catalysed by monoamine oxidase: 111332332, 111334443, 111319669; diamine oxidase: 111322076, 111327136, 111327159.
  Carnosine => beta-Alanyl-N(pi)-methyl-L-histidine. S-Adenosyl-L-methionine + Carnosine <=> S-Adenosyl-L-homocysteine + beta-Alanyl-N(pi)-methyl-L-histidine (R02144, EC 2.1.1.22). Catalysed by carnosine N-methyltransferase: 111344277.

This pathway is Histidine metabolism - Stylophora pistillata (Smooth Cauliflower Coral).
KEGG pathway spis00340
Class: Metabolism > Amino acid metabolism

[Modules complete in this genome]
  Histidine biosynthesis, PRPP => histidine (M00026)
  Histidine degradation, histidine => N-formiminoglutamate => glutamate (M00045)
